A KEGG organism pathway
Organism: Neobacillus oceani (Prokaryotes > Bacteria > Bacilli > Neobacillus)
The steps and any description are KEGG's general ones. This genome's genes are matched to them by orthology.
Only part of this genome's gene assignments is listed here.

[Reaction sequence 1 (genes listed for only part of it)]
1. L-Histidine => Urocanate. L-Histidine <=> Urocanate + Ammonia (R01168, EC 4.3.1.3). Catalysed by histidine ammonia-lyase: hutH (V1499_02850).
2. Urocanate => 4-Imidazolone-5-propanoate. 4-Imidazolone-5-propanoate <=> Urocanate + H2O (R02914, EC 4.2.1.49). Catalysed by urocanate hydratase: hutU (V1499_12855).
3. 4-Imidazolone-5-propanoate => N-Formimino-L-glutamate. 4-Imidazolone-5-propanoate + H2O <=> N-Formimino-L-glutamate (R02288, EC 3.5.2.7). Catalysed by imidazolonepropionase: hutI (V1499_12850).
4. N-Formimino-L-glutamate => N-Formyl-L-glutamate. Reaction R02286.
5. N-Formyl-L-glutamate => L-Glutamate. Reaction R00525.

[Further reactions]
3-(Imidazol-4-yl)-2-oxopropyl phosphate <=> L-Histidinol phosphate. L-Histidinol phosphate + 2-Oxoglutarate <=> 3-(Imidazol-4-yl)-2-oxopropyl phosphate + L-Glutamate (R03243, EC 2.6.1.9). Catalysed by histidinol-phosphate aminotransferase: hisC (V1499_12175), hisC (V1499_13775).

This pathway is Histidine metabolism - Neobacillus oceani.
KEGG pathway noce00340
Class: Metabolism > Amino acid metabolism

[Modules complete in this genome]
Histidine degradation, histidine => N-formiminoglutamate => glutamate (M00045)
